One subsystem of 16bestgem Scytosiphon promiscuus MALE, a genome-scale metabolic model of Scytosiphon promiscuus: 3 reactions and 2 genes.

reaction | equation | compartment | EC | gene rule | PMID
L-Tyrosine,L-dopa:oxygen oxidoreductase | L-tyrosine + dioxygen => dopaquinone + H2O | cytosol | - | (S_promiscuus_M_contig42_13195_1) or (S_promiscuus_M_contig55_15558_1) | -
rxn02609 | dopaquinone + leucodopachrome => L-dopachrome + L-dopa | cytosol | - | - | -
rxn11972 | dopaquinone => H+ + leucodopachrome | cytosol | - | - | -

Genes: S_promiscuus_M_contig42_13195_1, S_promiscuus_M_contig55_15558_1

Subsystem: L-dopa and L-dopachrome biosynthesis